A KEGG organism pathway
Organism: Mycobacterium lepraemurium (Prokaryotes > Bacteria > Actinomycetota > Mycobacterium)
Genes are placed on KEGG's reference pathway by orthology. The organism may not use every step.

[Reactions]
- 3,4-Dihydroxyphthalate => 3,4-Dihydroxybenzoate. 3,4-Dihydroxyphthalate <=> 3,4-Dihydroxybenzoate + CO2 (R01634, EC 4.1.1.69). Catalysed by 3,4-dihydroxyphthalate decarboxylase: MLM_1581.
- 3,4-Dihydroxybenzoate => 3-Carboxy-cis,cis-muconate. 3,4-Dihydroxybenzoate + Oxygen <=> 3-Carboxy-cis,cis-muconate (R01631, EC 1.13.11.3). Catalysed by protocatechuate 3,4-dioxygenase, alpha subunit: MLM_1588.

The pathway described above: Polycyclic aromatic hydrocarbon degradation - Mycobacterium lepraemurium
KEGG pathway mlp00624
Class: Metabolism > Xenobiotics biodegradation and metabolism
